Zinc transporters

Organism: Drosophila melanogaster
Source: Reactome R-DME-435354; GO: zinc ion transmembrane transport (GO:0071577)

Inferred computationally, by protein orthology, from the curated human pathway; names of forms and residue numbers follow that pathway's proteins.

Parent pathway: Metal ion SLC transporters
Contains the pathways:
- Zinc influx into cells by the SLC39 gene family
- Zinc efflux and compartmentalization by the SLC30 family

References, PMID: 18754861, 16675045, 17374385

Members (sub-pathways included) (10): Catsup, Zip42C.1, Zip42C.2, Zip71B, Zip88E, Zip89B, ZnT33D, ZnT35C, ZnT63C, foi